AMP biosynthesis via salvage pathway in Streptomyces lydicus

Class: Purine metabolism. Proteins placed by automatic annotation (unreviewed entries).

Sub-pathway: AMP from ADP
Step 1 of 1: adenylate kinase (EC 2.7.4.3). Genes: adk (SL103_02315, A0A1D7VF89)
  AMP + ATP = 2 ADP [RHEA:12973]

Sub-pathway: AMP from adenine
Step 1 of 1: adenine phosphoribosyltransferase (EC 2.4.2.7). Genes: apt (SL103_11965, A0A1D7VJG4)
  AMP + diphosphate = 5-phospho-alpha-D-ribose 1-diphosphate + adenine [RHEA:16609]
